Menaquinone biosynthesis in Kribbella amoyensis

Class: Quinol/quinone metabolism. Proteins placed by automatic annotation (unreviewed entries).

Sub-pathway: menaquinol from 1,4-dihydroxy-2-naphthoate
Step 1 of 2: 1,4-dihydroxy-2-naphthoate polyprenyltransferase (EC 2.5.1.74). Genes: menA (FB561_0766, A0A561BLL9)
  an all-trans-polyprenyl diphosphate + 1,4-dihydroxy-2-naphthoate + H(+) = a 2-demethylmenaquinol + CO2 + diphosphate [RHEA:26478]
Step 2 of 2: demethylmenaquinone methyltransferase (EC 2.1.1.163). Genes: menG (FB561_0751, A0A561BLH5)
  a 2-demethylmenaquinol + S-adenosyl-L-methionine = a menaquinol + S-adenosyl-L-homocysteine + H(+) [RHEA:42640]

Not placed at a step:
Member: o-succinylbenzoate synthase (EC 4.2.1.113). Genes: menC (FB561_0764, A0A561BLD2)
  (1R,6R)-6-hydroxy-2-succinyl-cyclohexa-2,4-diene-1-carboxylate = 2-succinylbenzoate + H2O [RHEA:10196]
Member: 2-succinyl-5-enolpyruvyl-6-hydroxy-3-cyclohexene-1-carboxylic-acid synthase (EC 2.2.1.9). Genes: menD (FB561_0763, A0A561BLG9)
  isochorismate + 2-oxoglutarate + H(+) = 5-enolpyruvoyl-6-hydroxy-2-succinyl-cyclohex-3-ene-1-carboxylate + CO2 [RHEA:25593]
Member: 1,4-dihydroxy-2-naphthoyl-CoA synthase (EC 4.1.3.36). Genes: menB (FB561_2008, A0A561BPX9)
  2-succinylbenzoyl-CoA + H(+) = 1,4-dihydroxy-2-naphthoyl-CoA + H2O [RHEA:26562]
Other members. Genes: FB561_7509 (A0A561B0Z6), FB561_1542 (A0A561BNM1)
